Methylglyoxal Metabolism in Spiroplasma eriocheiris DSM 21848
Subsystem of EMBL GEMs Spiroplasma eriocheiris DSM 21848, a genome-scale metabolic model of Spiroplasma eriocheiris DSM 21848. It holds 3 reactions and 1 gene.
The model file names no subsystems; reactions are grouped by the subsystem or pathway that their identifiers have in BiGG, VMH, KEGG or MetaCyc, so a group may be only a fragment of its pathway.

1. Hydroxyacylglutathione hydrolase (GLYOX), EC 3.1.2.6
   H2O + (R)-S-Lactoylglutathione => Reduced glutathione + H+ + D-Lactate  (cytosol)
   Genes: WP_047791923.1

2. Methylglyoxal synthase (MGSA), EC 4.2.3.3
   Dihydroxyacetone phosphate => Methylglyoxal + Phosphate  (cytosol)
   Genes: none (spontaneous)

3. L-Lactaldehyde:NADP+ 1-oxidoreductase (LALDO3), EC 1.2.1.49
   H+ + Methylglyoxal + Nicotinamide adenine dinucleotide phosphate - reduced => L-Lactaldehyde + Nicotinamide adenine dinucleotide phosphate  (cytosol)